Lipopolysaccharide biosynthesis in Phenylobacterium soli

Class: Bacterial outer membrane biogenesis. Proteins placed by automatic annotation (unreviewed entries).

Member: 3-deoxy-8-phosphooctulonate synthase (EC 2.5.1.55). Genes: DJ017_12545 (A0A328AP63)
  D-arabinose 5-phosphate + phosphoenolpyruvate + H2O = 3-deoxy-alpha-D-manno-2-octulosonate-8-phosphate + phosphate [RHEA:14053]
